geranyl diphosphate biosynthesis

Organism: Beta vulgaris subsp. vulgaris
Source: SugarbeetCyc enzyme list, placed on PMN pathways by enzyme name (computationally predicted pathway/genome database)

Reaction steps:
1. prenyl diphosphate + 3-methylbut-3-en-1-yl diphosphate => geranyl diphosphate + diphosphate (EC 2.5.1.1; GPPSYN-RXN)
   enzyme: geranyl diphosphate synthase, encoded by BV8_184270_WPFR, BV1_004830_JTMY, BV4_090750_QOOO

Genes (3): BV8_184270_WPFR, BV1_004830_JTMY, BV4_090750_QOOO

Identifier: PWY-5122
Synonyms: GPP biosynthesis
Pathway class: All-trans Polyprenyl Diphosphate Biosynthesis
Linked pathways: 3-methylbut-3-en-1-yl diphosphate -> methylerythritol phosphate pathway I
Evidence in the reference record: experimental

Summary (from the reference record of this pathway):
General Information: geranyl diphosphate (geranyl pyrophosphate, GPP) is the universal precursor of several classes of compounds, including the monoterpenes, a diverse group of compounds crucial for numerous biological roles. In plants monoterpenes are involved in defence against herbivores and pathogens, allelopathic interactions and pollination. Monoterpenes are also amongst the most important constituents of flavorings and fragrances for human consumption and can serve as therapeutic agents in human medicine (for review see [PMID 11069698]). GPP is produced by geranyl pyrophosphate synthases which catalyze the condensation of 3-methylbut-3-en-1-yl diphosphate (isopentenyl pyrophosphate, IPP) with prenyl diphosphate (dimethylallyl pyrophosphate, DMAPP) following a head-to-tail mechanism. In plants GPP is synthesized in plastids; IPP and DMAPP originate from the methylerythritol phosphate pathway I.
